Organism: Durio zibethinus
Source: MapMan bin assignment (PLAZA 5.0)

Genes assigned to this bin (2):
- Duzib132G0187
- Duzib248G1041

MapMan bin: Vesicle trafficking > Golgi-ER retrograde trafficking > Coat protein I (COPI) coatomer machinery > coat protein complex > cargo adaptor F-subcomplex > subunit delta
Identifier: 22.2.1.1.4.3
Parent bin: Vesicle trafficking > Golgi-ER retrograde trafficking > Coat protein I (COPI) coatomer machinery > coat protein complex > cargo adaptor F-subcomplex
